A KEGG organism pathway
Organism: Paraburkholderia aromaticivorans (Prokaryotes > Bacteria > Betaproteobacteria > Paraburkholderia)
The steps and any description are KEGG's general ones. This genome's genes are matched to them by orthology.

Reactions
  L-Tyrosine <=> 3-(4-Hydroxyphenyl)pyruvate. L-Tyrosine + 2-Oxoglutarate <=> 3-(4-Hydroxyphenyl)pyruvate + L-Glutamate (R00734, EC 2.6.1.57, 2.6.1.9). Catalysed by histidinol-phosphate aminotransferase: CJU94_07130, CJU94_03375, CJU94_09910; aromatic-amino-acid transaminase: CJU94_18240.
  Prephenate => 3-(4-Hydroxyphenyl)pyruvate. Prephenate + NAD+ <=> 3-(4-Hydroxyphenyl)pyruvate + CO2 + NADH + H+ (R01728, EC 1.3.1.12). Catalysed by prephenate dehydrogenase: CJU94_09915.

The pathway described above: Novobiocin biosynthesis - Paraburkholderia aromaticivorans
KEGG pathway parb00401
Class: Metabolism > Biosynthesis of other secondary metabolites
